Organism: Physcomitrium patens
Source: MapMan bin assignment (PLAZA 5.0)

Genes assigned to this bin (4):
LOC112278807, LOC112295838, LOC112295339, LOC112289760

MapMan bin: Vesicle trafficking > post-Golgi trafficking > clathrin coated vesicle (CCV) machinery > CCV plasma membrane detachment > dynamin (DRP2)
Identifier: 22.3.1.9.1
Parent bin: Vesicle trafficking > post-Golgi trafficking > clathrin coated vesicle (CCV) machinery > CCV plasma membrane detachment
